Cobalamine/B12 biosynthesis in Brevefilum fermentans

Genome GCF_900184705.1 (Chloroflexota); 1 of 24 orthologous groups present.

- PduO, Cob(II)alamin adenosyltransferase (COG2096; EC 2.5.1.17): CFX1CAM_RS07395 (WP_087862408.1, 182 aa)
  (1) 2 cob(II)alamin + reduced [electron-transfer flavoprotein] + 2 ATP = 2 adenosylcob(III)alamin + 2 triphosphate + oxidized [electron-transfer flavoprotein] + 3 H(+). (2) 2 cob(II)yrinate a,c diamide + reduced [electron-transfer flavoprotein] + 2 ATP = 2 adenosylcob(III)yrinate a,c-diamide + 2 triphosphate + oxidized [electron-transfer flavoprotein] + 3 H(+)
Not found in this genome: CysG (COG0007), CobF (COG2243), CobJ (COG1010), CobM (COG2875), CobK (COG2099), CobL (COG2241), CobL (COG2242), CobH (COG2082), CobB (COG1797), CobN (COG1429), CobT2 (COG4547), BtuR (COG2109), CobQ (COG1492), CbiB (COG1270), CobY (COG2266), CobU (COG2087), CobS (COG0368), CbiK (COG4822), SirB (COG2138), CbiG (COG2073), CbiD (COG1903), CobT (COG2038), CbiZ (COG1865)
